A KEGG organism pathway
Organism: Bacteroides xylanisolvens (Prokaryotes > Bacteria > Bacteroidota > Bacteroides)
Derived from the reference map by orthology, which does not show that the pathway is active here.

## Genes
BXY_10230: Penicillin V acylase and related amidases [K01442; EC 3.5.1.24]

This pathway is Secondary bile acid biosynthesis - Bacteroides xylanisolvens.
KEGG pathway bxy00121
Class: Metabolism > Lipid metabolism
